DNA damage response > homologous recombination repair (HR) > DNA resection MRE11-RAD50-NBS1 (MRN) complex
Musa acuminata, MapMan bin assignment (PLAZA 5.0)

Identifier: 14.3.3
Parent bin: DNA damage response > homologous recombination repair (HR)
Child terms with annotated genes: DNA damage response > homologous recombination repair (HR) > DNA resection MRE11-RAD50-NBS1 (MRN) complex > component MRE11 (1); DNA damage response > homologous recombination repair (HR) > DNA resection MRE11-RAD50-NBS1 (MRN) complex > component RAD50 (1); DNA damage response > homologous recombination repair (HR) > DNA resection MRE11-RAD50-NBS1 (MRN) complex > component NBS1 (1)

DNA damage response > homologous recombination repair (HR) > DNA resection MRE11-RAD50-NBS1 (MRN) complex > component MRE11 (1):
Ma08_g01040

DNA damage response > homologous recombination repair (HR) > DNA resection MRE11-RAD50-NBS1 (MRN) complex > component RAD50 (1):
Ma09_g07000

DNA damage response > homologous recombination repair (HR) > DNA resection MRE11-RAD50-NBS1 (MRN) complex > component NBS1 (1):
Ma05_g21740
